One subsystem of EMBL GEMs Roseovarius indicus B108, a genome-scale metabolic model of Roseovarius indicus B108: 144 reactions and 129 genes.
The model file names no subsystems; reactions are grouped by the subsystem or pathway that their identifiers have in BiGG, VMH, KEGG or MetaCyc, so a group may be only a fragment of its pathway.

1. 4-amino-4-deoxychorismate synthase, EC 2.6.1.85
   Chorismate + L-Glutamine => 4-amino-4-deoxychorismate + L-Glutamate  (cytosol)
   Genes: RIdsm_RS19080

2. 4-aminobenzoate synthase, EC 4.1.3.38
   4-amino-4-deoxychorismate => 4-Aminobenzoate + H+ + Pyruvate  (cytosol)
   Genes: RIdsm_RS19080 or mltG

3. Dihydropteroate synthase, EC 2.5.1.15
   4-Aminobenzoate + 6-hydroxymethyl-dihydropterin pyrophosphate => Dihydropteroate + Diphosphate  (cytosol)
   Genes: folP

4. Dihydrofolate synthase, EC 6.3.2.17
   ATP + Dihydropteroate + L-Glutamate => ADP + 7,8-Dihydrofolate + H+ + Phosphate  (cytosol)
   Genes: RIdsm_RS23710 or folP

5. Dihydrofolate reductase, EC 1.5.1.3
   7,8-Dihydrofolate + H+ + Nicotinamide adenine dinucleotide phosphate - reduced <=> Nicotinamide adenine dinucleotide phosphate + 5,6,7,8-Tetrahydrofolate  (cytosol)

6. 1-deoxy-D-xylulose 5-phosphate synthase, EC 2.2.1.7
   Glyceraldehyde 3-phosphate + H+ + Pyruvate => CO2 + 1-deoxy-D-xylulose 5-phosphate  (cytosol)
   Genes: dxs

7. 1-deoxy-D-xylulose reductoisomerase, EC 1.1.1.267
   1-deoxy-D-xylulose 5-phosphate + H+ + Nicotinamide adenine dinucleotide phosphate - reduced => 2-C-methyl-D-erythritol 4-phosphate + Nicotinamide adenine dinucleotide phosphate  (cytosol)
   Genes: dxr

8. 2-C-methyl-D-erythritol 4-phosphate cytidylyltransferase, EC 2.7.7.60
   2-C-methyl-D-erythritol 4-phosphate + CTP + H+ => 4-(cytidine 5'-diphospho)-2-C-methyl-D-erythritol + Diphosphate  (cytosol)

9. 4-(cytidine 5'-diphospho)-2-C-methyl-D-erythritol kinase, EC 2.7.1.148
   4-(cytidine 5'-diphospho)-2-C-methyl-D-erythritol + ATP => 2-phospho-4-(cytidine 5'-diphospho)-2-C-methyl-D-erythritol + ADP + H+  (cytosol)
   Genes: RIdsm_RS24160

10. 2-C-methyl-D-erythritol 2,4-cyclodiphosphate synthase, EC 4.6.1.12
   2-phospho-4-(cytidine 5'-diphospho)-2-C-methyl-D-erythritol => 2-C-methyl-D-erythritol 2,4-cyclodiphosphate + CMP  (cytosol)
   Genes: RIdsm_RS14585

11. 2C-methyl-D-erythritol 2,4 cyclodiphosphate dehydratase
   2-C-methyl-D-erythritol 2,4-cyclodiphosphate + Nicotinamide adenine dinucleotide - reduced => 1-hydroxy-2-methyl-2-(E)-butenyl 4-diphosphate + H2O + Nicotinamide adenine dinucleotide  (cytosol)
   Genes: ispG

12. 1-hydroxy-2-methyl-2-(E)-butenyl 4-diphosphate reductase (dmpp), EC 1.17.1.2
   H+ + 1-hydroxy-2-methyl-2-(E)-butenyl 4-diphosphate + Nicotinamide adenine dinucleotide - reduced => Dimethylallyl diphosphate + H2O + Nicotinamide adenine dinucleotide  (cytosol)
   Genes: ispH or rpsA

13. Dimethylallyltranstransferase, EC 2.5.1.1
   Dimethylallyl diphosphate + Isopentenyl diphosphate => Geranyl diphosphate + Diphosphate  (cytosol)
   Genes: RIdsm_RS24155 or RIdsm_RS08720 or RIdsm_RS13945

14. Geranyltranstransferase, EC 2.5.1.10
   Geranyl diphosphate + Isopentenyl diphosphate => Farnesyl diphosphate + Diphosphate  (cytosol)
   Genes: RIdsm_RS24155 or RIdsm_RS08720 or crtB or RIdsm_RS13945

15. Heme O synthase, EC 2.5.1.-
   Farnesyl diphosphate + H2O + Protoheme => Heme O + Diphosphate  (cytosol)
   Genes: cyoE

16. Octaprenyl pyrophosphate synthase, EC 2.5.1.90
   Farnesyl diphosphate + 5 Isopentenyl diphosphate => All-trans-Octaprenyl diphosphate + 5 Diphosphate  (cytosol)
   Genes: RIdsm_RS24155

17. 1,4-dihydroxy-2-naphthoate octaprenyltransferase
   1,4-Dihydroxy-2-naphthoate + All-trans-Octaprenyl diphosphate => 2-Demethylmenaquinone 8 + CO2 + H+ + Diphosphate  (cytosol)

18. S-adenosylmethione:2-demethylmenaquinone methyltransferase
   2-Demethylmenaquinone 8 + S-Adenosyl-L-methionine => S-Adenosyl-L-homocysteine + H+ + Menaquinone 8  (cytosol)
   Genes: RIdsm_RS06505 or ubiE

19. Hydroxybenzoate octaprenyltransferase, EC 2.5.1.39
   4-Hydroxybenzoate + All-trans-Octaprenyl diphosphate => 3-Octaprenyl-4-hydroxybenzoate + Diphosphate  (cytosol)
   Genes: ubiA

20. Octaprenyl-hydroxybenzoate decarboxylase, EC 4.1.1.98
   3-Octaprenyl-4-hydroxybenzoate + H+ => 2-Octaprenylphenol + CO2  (cytosol)

21. 2-Octaprenylphenol hydroxylase
   2-Octaprenylphenol + 0.5 O2 => 2-Octaprenyl-6-hydroxyphenol  (cytosol)
   Genes: ubiB

22. Undecaprenyl diphosphate synthase, EC 2.5.1, 2.5.1.31, 2.5.1.
   Farnesyl diphosphate + 8 Isopentenyl diphosphate => 8 Diphosphate + Undecaprenyl diphosphate  (cytosol)
   Genes: RIdsm_RS13155

23. Isopentenyl-diphosphate D-isomerase, EC 5.3.3.2
   Isopentenyl diphosphate <=> Dimethylallyl diphosphate  (cytosol)
   Genes: idi

24. 1-hydroxy-2-methyl-2-(E)-butenyl 4-diphosphate reductase (ipdp), EC 1.17.1.2
   H+ + 1-hydroxy-2-methyl-2-(E)-butenyl 4-diphosphate + Nicotinamide adenine dinucleotide - reduced => H2O + Isopentenyl diphosphate + Nicotinamide adenine dinucleotide  (cytosol)
   Genes: ispH or rpsA

25. Pyridoxine 5'-phosphate synthase
   1-deoxy-D-xylulose 5-phosphate + Nicotinamide adenine dinucleotide + O-Phospho-4-hydroxy-L-threonine => CO2 + H+ + 2 H2O + Nicotinamide adenine dinucleotide - reduced + Pyridoxine 5'-phosphate + Phosphate  (cytosol)
   Genes: pdxA and RIdsm_RS02605

26. Pyridoxine 5'-phosphate oxidase, EC 1.4.3.5
   O2 + Pyridoxine 5'-phosphate => Hydrogen peroxide + Pyridoxal 5'-phosphate  (cytosol)
   Genes: pdxH

27. D-alanine transaminase
   D-Alanine + Pyridoxal 5'-phosphate => Pyridoxamine 5'-phosphate + Pyruvate  (cytosol)
   Genes: glyA

28. Hypothetical enyme, EC 3.1.3.74
   H2O + Pyridoxamine 5'-phosphate => Phosphate + Pyridoxamine  (cytosol)
   Genes: RIdsm_RS23170

29. Pyridoxamine kinase, EC 2.7.1.35
   ATP + Pyridoxamine => ADP + H+ + Pyridoxamine 5'-phosphate  (cytosol)
   Genes: RIdsm_RS09015

30. Pyridoxamine 5'-phosphate oxidase, EC 1.4.3.5
   H2O + O2 + Pyridoxamine 5'-phosphate => Hydrogen peroxide + Ammonium + Pyridoxal 5'-phosphate  (cytosol)
   Genes: pdxH

31. Alanine transaminase
   L-Alanine + Pyridoxal 5'-phosphate => Pyridoxamine 5'-phosphate + Pyruvate  (cytosol)
   Genes: glyA

32. Pyridoxal 5-phosphate phosphatase, EC 3.1.3.74
   H2O + Pyridoxal 5'-phosphate => Phosphate + Pyridoxal  (cytosol)
   Genes: RIdsm_RS23170

33. Pyridoxal kinase, EC 2.7.1.35
   ATP + Pyridoxal => ADP + H+ + Pyridoxal 5'-phosphate  (cytosol)
   Genes: RIdsm_RS09015

34. Pyridoxine 5-phosphate phosphatase, EC 3.1.3.74
   H2O + Pyridoxine 5'-phosphate => Phosphate + Pyridoxine  (cytosol)
   Genes: RIdsm_RS23170

35. Pyridoxine kinase, EC 2.7.1.35
   ATP + Pyridoxine => ADP + H+ + Pyridoxine 5'-phosphate  (cytosol)
   Genes: RIdsm_RS09015

36. Thiazole phosphate synthesis
   ATP + L-Cysteine + 1-deoxy-D-xylulose 5-phosphate + L-Tyrosine => 4-Methyl-5-(2-phosphoethyl)-thiazole + L-Alanine + AMP + CO2 + H+ + H2O + Diphosphate + 4-Hydroxy-benzyl alcohol  (cytosol)
   Genes: RIdsm_RS06125 or RIdsm_RS27025

37. Thiamine-phosphate diphosphorylase, EC 2.5.1.3
   2-Methyl-4-amino-5-hydroxymethylpyrimidine diphosphate + 4-Methyl-5-(2-phosphoethyl)-thiazole + H+ => Diphosphate + Thiamin monophosphate  (cytosol)
   Genes: RIdsm_RS13830 or thiD or RIdsm_RS27020 or WP_082647346.1

38. Thiamine-phosphate kinase, EC 2.7.4.16
   ATP + Thiamin monophosphate => ADP + Thiamine diphosphate  (cytosol)

39. Thiazole phosphate synthesis
   ATP + Dehydroglycine + 1-deoxy-D-xylulose 5-phosphate + H+ + IscS with bound sulfur + Nicotinamide adenine dinucleotide phosphate - reduced => 4-Methyl-5-(2-phosphoethyl)-thiazole + AMP + CO2 + 2 H2O + IscS sulfur acceptor protein + Nicotinamide adenine dinucleotide phosphate + Diphosphate  (cytosol)
   Genes: (RIdsm_RS24625 and RIdsm_RS14900 and thiS and WP_082647346.1) or (RIdsm_RS14900 and RIdsm_RS27015 and thiS and WP_082647346.1)

40. ISC Cysteine desulfuration
   L-Cysteine + IscS sulfur acceptor protein => L-Alanine + IscS with bound sulfur  (cytosol)
   Genes: RIdsm_RS14900

41. MoaD sulfuration (nadh, assumed)
   IscS with bound sulfur + MoaD Protein with bound AMP + Nicotinamide adenine dinucleotide - reduced => AMP + IscS sulfur acceptor protein + MoaD Protein with thiocarboxylate + Nicotinamide adenine dinucleotide  (cytosol)

42. Molybdopterin synthase
   Cyclic pyranopterin monophosphate + Cu2+ + 2 MoaD Protein with thiocarboxylate => 5 H+ + 2 MoaD Protein with carboxylate + Molybdopterin  (cytosol)
   Genes: RIdsm_RS01875 and moaD

43. Molybdopterin synthase sulfurylase
   ATP + H+ + MoaD Protein with carboxylate => MoaD Protein with bound AMP + Diphosphate  (cytosol)
   Genes: RIdsm_RS27015

44. Molybdopterin adenylyltransferase, EC 2.7.7.75
   ATP + H+ + Molybdopterin => Adenylated molybdopterin + Diphosphate  (cytosol)
   Genes: moaB

45. Bis-molybdenum cofactor synthase
   Molybdenum cofactor + Adenylated molybdopterin => AMP + Bis-molybdenum cofactor + Cu2+  (cytosol)
   Genes: RIdsm_RS12250 or WP_082647252.1

46. Bis-molybdopterin guanine dinucleotide synthase (single GDP)
   Bis-molybdenum cofactor + GTP + H+ => Bis-molybdopterin mono-guanine dinucleotide + Diphosphate  (cytosol)
   Genes: WP_057812499.1 or mobA or mobB

47. Bis-molybdopterin guanine dinucleotide synthase
   Bis-molybdopterin mono-guanine dinucleotide + GTP + H+ => Bis-molybdopterin guanine dinucleotide + Diphosphate  (cytosol)
   Genes: WP_057812499.1 or mobA or mobB

48. Molybdenum cofactor synthase
   2 H+ + Molybdate + Adenylated molybdopterin => AMP + Cu2+ + H2O + Molybdenum cofactor  (cytosol)
   Genes: RIdsm_RS12250 or WP_082647252.1

49. Gamma-glutamylcysteine synthetase, EC 6.3.2.2
   ATP + L-Cysteine + L-Glutamate => ADP + Gamma-L-Glutamyl-L-cysteine + H+ + Phosphate  (cytosol)

50. Glutathione synthetase, EC 6.3.2.3
   ATP + Gamma-L-Glutamyl-L-cysteine + Glycine => ADP + Reduced glutathione + H+ + Phosphate  (cytosol)
   Genes: gshB

51. Formaldehyde glutathione ligase (spontaneous), EC 4.4.1.22
   Formaldehyde + Reduced glutathione <=> Hydroxymethylglutathione  (cytosol)
   Genes: none (spontaneous)

52. Formaldehyde dehydrogenase, EC 1.1.1, 1.1.1.284
   Hydroxymethylglutathione + Nicotinamide adenine dinucleotide <=> S-Formylglutathione + H+ + Nicotinamide adenine dinucleotide - reduced  (cytosol)
   Genes: RIdsm_RS22945

53. S-Formylglutathione hydralase, EC 3.1.2.12
   S-Formylglutathione + H2O => Formate + Reduced glutathione + H+  (cytosol)
   Genes: fghA

54. Glutathione oxidoreductase, EC 1.8.1.7
   Oxidized glutathione + H+ + Nicotinamide adenine dinucleotide phosphate - reduced <=> 2 Reduced glutathione + Nicotinamide adenine dinucleotide phosphate  (cytosol)
   Genes: gor or RIdsm_RS28435

55. Glutamyl-tRNA synthetase, EC 6.1.1.24
   ATP + L-Glutamate + TRNA (Glu) => AMP + L-Glutamyl-tRNA(Glu) + Diphosphate  (cytosol)
   Genes: gltX or gltX

56. Glutamyl-tRNA reductase, EC 1.2.1.70
   L-Glutamyl-tRNA(Glu) + H+ + Nicotinamide adenine dinucleotide phosphate - reduced => L-Glutamate 1-semialdehyde + Nicotinamide adenine dinucleotide phosphate + TRNA (Glu)  (cytosol)

57. Glutamate-1-semialdehyde aminotransferase, EC 5.4.3.8
   L-Glutamate 1-semialdehyde <=> 5-Amino-4-oxopentanoate  (cytosol)

58. Porphobilinogen synthase, EC 4.2.1.24
   2 5-Amino-4-oxopentanoate => H+ + 2 H2O + Porphobilinogen  (cytosol)
   Genes: hemB

59. Hydroxymethylbilane synthase, EC 4.3.1.8
   H2O + 4 Porphobilinogen => Hydroxymethylbilane + 4 Ammonium  (cytosol)

60. Uroporphyrinogen-III synthase, EC 4.2.1.75
   Hydroxymethylbilane => H2O + Uroporphyrinogen III  (cytosol)
   Genes: cobA

61. Uroporphyrinogen methyltransferase, EC 2.1.1.107
   2 S-Adenosyl-L-methionine + Uroporphyrinogen III => 2 S-Adenosyl-L-homocysteine + Dihydrosirohydrochlorin + H+  (cytosol)
   Genes: cobA or cysG

62. Sirohydrochlorin dehydrogenase (NAD), EC 1.3.1.76
   Dihydrosirohydrochlorin + Nicotinamide adenine dinucleotide => H+ + Nicotinamide adenine dinucleotide - reduced + Sirohydrochlorin  (cytosol)
   Genes: cysG

63. Sirohydrochlorin ferrochelatase, EC 4.99.1.4
   Fe2+ + Sirohydrochlorin => 3 H+ + Siroheme  (cytosol)
   Genes: cysG

64. Uroporphyrinogen decarboxylase (uroporphyrinogen III), EC 4.1.1.37
   4 H+ + Uroporphyrinogen III => 4 CO2 + Coproporphyrinogen III  (cytosol)
   Genes: hemE

65. Coproporphyrinogen oxidase (O2 required), EC 1.3.3.3
   Coproporphyrinogen III + 2 H+ + O2 => 2 CO2 + 2 H2O + Protoporphyrinogen IX  (cytosol)
   Genes: hemF

66. Protoporphyrinogen oxidase (aerobic), EC 1.3.3.4
   1.5 O2 + Protoporphyrinogen IX => 3 H2O + Protoporphyrin  (cytosol)
   Genes: hemJ or prmC or RIdsm_RS16780

67. Ferrochelatase, EC 4.99.1.1
   Fe2+ + Protoporphyrin => 2 H+ + Protoheme  (cytosol)
   Genes: hemH

68. Protoporphyrinogen oxidase (anaerobic), EC 1.3.3.4
   3 Fumarate + Protoporphyrinogen IX => Protoporphyrin + 3 Succinate  (cytosol)
   Genes: RIdsm_RS16780

69. Oxygen Independent coproporphyrinogen-III oxidase, EC 1.3.99.22
   2 S-Adenosyl-L-methionine + Coproporphyrinogen III => 2 CO2 + 2 5'-Deoxyadenosine + 2 L-Methionine + Protoporphyrinogen IX  (cytosol)
   Genes: hemW or hemN or hemN

70. 5'-deoxyadenosine nuclosidase
   5'-Deoxyadenosine + H2O => 5'-deoxyribose + Adenine  (cytosol)

71. O-Phospho-4-hydroxy-L-threonine:2-oxoglutarate aminotransferase, EC 2.6.1.52
   L-Glutamate + 2-Oxo-3-hydroxy-4-phosphobutanoate <=> 2-Oxoglutarate + O-Phospho-4-hydroxy-L-threonine  (cytosol)

72. 2-succinyl-5-enolpyruvyl-6-hydroxy-3-cyclohexene-1-carboxylate synthase, EC 2.2.1.9
   2-Oxoglutarate + H+ + Isochorismate => 2-succinyl-5-enolpyruvyl-6-hydroxy-3-cyclohexene-1-carboxylate + CO2  (cytosol)

73. 2-succinyl-6-hydroxy-2,4-cyclohexadiene 1-carboxylate synthase, EC 4.2.99.20
   2-succinyl-5-enolpyruvyl-6-hydroxy-3-cyclohexene-1-carboxylate => 2-Succinyl-6-hydroxy-2,4-cyclohexadiene-1-carboxylate + Pyruvate  (cytosol)
   Genes: RIdsm_RS25495

74. O-succinylbenzoate-CoA synthase, EC 4.2.1.113
   2-Succinyl-6-hydroxy-2,4-cyclohexadiene-1-carboxylate => H2O + O-Succinylbenzoate  (cytosol)
   Genes: menC

75. O-succinylbenzoate-CoA ligase, EC 6.2.1.26
   ATP + Coenzyme A + O-Succinylbenzoate => AMP + Diphosphate + O-Succinylbenzoyl-CoA  (cytosol)
   Genes: RIdsm_RS05490

76. 1,4-dihydroxy-2-napthoyl-CoA synthase
   H+ + O-Succinylbenzoyl-CoA => 1,4-dihydroxy-2-napthoyl-CoA + H2O  (cytosol)

77. 1,4-dihydroxy-2-napthoyl-CoA thioesterase
   1,4-dihydroxy-2-napthoyl-CoA + H2O => Coenzyme A + 1,4-Dihydroxy-2-naphthoate + H+  (cytosol)
   Genes: ybgC

78. 4-Hydroxy-L-threonine synthase, EC 4.2.3.1
   H2O + O-Phospho-4-hydroxy-L-threonine => 4-Hydroxy-L-threonine + Phosphate  (cytosol)
   Genes: thrC

79. S-adenosylmethione:2-demthylmenaquinole methyltransferase (menaquinone 8), EC 2.1.1.163
   2-Demethylmenaquinol 8 + S-Adenosyl-L-methionine => S-Adenosyl-L-homocysteine + H+ + Menaquinol 8  (cytosol)
   Genes: RIdsm_RS08110 or RIdsm_RS17005 or ubiE

80. 4-amino-2-methyl-5-phosphomethylpyrimidine synthetase
   5-amino-1-(5-phospho-D-ribosyl)imidazole + H2O => 4-Amino-2-methyl-5-phosphomethylpyrimidine + 2 Formate + 4 H+  (cytosol)
   Genes: thiC

81. Phosphomethylpyrimidine kinase, EC 2.7.4.7
   4-Amino-2-methyl-5-phosphomethylpyrimidine + ATP => 2-Methyl-4-amino-5-hydroxymethylpyrimidine diphosphate + ADP  (cytosol)
   Genes: thiD or thiD

82. 4-amino-2-methyl-5-phosphomethylpyrimidine synthetase
   5-amino-1-(5-phospho-D-ribosyl)imidazole + H2O + Nicotinamide adenine dinucleotide => 4-Amino-2-methyl-5-phosphomethylpyrimidine + 2 Formate + 3 H+ + Nicotinamide adenine dinucleotide - reduced  (cytosol)
   Genes: thiC

83. Aspartate 1-decarboxylase, EC 4.1.1.15
   L-Aspartate + H+ => Beta-Alanine + CO2  (cytosol)
   Genes: RIdsm_RS25755

84. Pantothenate synthase, EC 6.3.2.1
   Beta-Alanine + ATP + (R)-Pantoate => AMP + H+ + (R)-Pantothenate + Diphosphate  (cytosol)
   Genes: panC

85. Pantothenate kinase, EC 2.7.1.33
   ATP + (R)-Pantothenate => D-4'-Phosphopantothenate + ADP + H+  (cytosol)
   Genes: RIdsm_RS11810

86. Phosphopantothenate-cysteine ligase, EC 6.3.2.5
   D-4'-Phosphopantothenate + CTP + L-Cysteine => N-((R)-4-Phosphopantothenoyl)-L-cysteine + CMP + H+ + Diphosphate  (cytosol)
   Genes: coaBC

87. Phosphopantothenoylcysteine decarboxylase, EC 4.1.1.36
   N-((R)-4-Phosphopantothenoyl)-L-cysteine + H+ => CO2 + Pantetheine 4'-phosphate  (cytosol)
   Genes: coaBC

88. Pantetheine-phosphate adenylyltransferase, EC 2.7.7.3
   ATP + H+ + Pantetheine 4'-phosphate => Dephospho-CoA + Diphosphate  (cytosol)
   Genes: coaD

89. Dephospho-CoA kinase, EC 2.7.1.24
   ATP + Dephospho-CoA => ADP + Coenzyme A + H+  (cytosol)
   Genes: coaE

90. Biotin synthase, EC 2.8.1.6
   Dethiobiotin + 2 Sulfur <=> Biotin + Hydrogen sulfide  (cytosol)

91. Cyclic pyranopterin monophosphate synthase, EC 4.1.99.18
   GTP + H2O => Cyclic pyranopterin monophosphate + Diphosphate  (cytosol)
   Genes: moaA and WP_074939779.1

92. 3,4-Dihydroxy-2-butanone-4-phosphate synthase, EC 4.1.99.12
   D-Ribulose 5-phosphate => 3,4-dihydroxy-2-butanone 4-phosphate + Formate + H+  (cytosol)
   Genes: ribB or ribB or ribA or WP_057820639.1

93. Riboflavin synthase, EC 2.5.1.78
   4-(1-D-Ribitylamino)-5-aminouracil + 3,4-dihydroxy-2-butanone 4-phosphate => 6,7-Dimethyl-8-(1-D-ribityl)lumazine + 2 H2O + Phosphate  (cytosol)

94. Riboflavin synthase, EC 2.5.1.9
   2 6,7-Dimethyl-8-(1-D-ribityl)lumazine => 4-(1-D-Ribitylamino)-5-aminouracil + Riboflavin  (cytosol)
   Genes: RIdsm_RS09565 or RIdsm_RS17405

95. Riboflavin kinase, EC 2.7.1.26
   ATP + Riboflavin => ADP + FMN + H+  (cytosol)
   Genes: RIdsm_RS20760

96. FMN adenylyltransferase, EC 2.7.7.2
   ATP + FMN + H+ => Flavin adenine dinucleotide oxidized + Diphosphate  (cytosol)
   Genes: RIdsm_RS20760

97. FMN reductase, EC 1.5.1.42
   FMN + H+ + Nicotinamide adenine dinucleotide - reduced => Reduced FMN + Nicotinamide adenine dinucleotide  (cytosol)
   Genes: RIdsm_RS16820 or RIdsm_RS27210 or RIdsm_RS02905

98. FMN reductase, EC 1.5.1.39
   FMN + H+ + Nicotinamide adenine dinucleotide phosphate - reduced => Reduced FMN + Nicotinamide adenine dinucleotide phosphate  (cytosol)
   Genes: RIdsm_RS16820 or RIdsm_RS02905

99. Erythrose 4-phosphate dehydrogenase, EC 1.2.1.72
   D-Erythrose 4-phosphate + H2O + Nicotinamide adenine dinucleotide <=> 4-Phospho-D-erythronate + 2 H+ + Nicotinamide adenine dinucleotide - reduced  (cytosol)
   Genes: gap

100. Erythronate 4-phosphate (4per) dehydrogenase, EC 1.1.1.290
   4-Phospho-D-erythronate + Nicotinamide adenine dinucleotide <=> H+ + Nicotinamide adenine dinucleotide - reduced + 2-Oxo-3-hydroxy-4-phosphobutanoate  (cytosol)

101. FAD reductase, EC 1.5.1.45
   Flavin adenine dinucleotide oxidized + H+ + Nicotinamide adenine dinucleotide - reduced => Flavin adenine dinucleotide reduced + Nicotinamide adenine dinucleotide  (cytosol)
   Genes: thiM or RIdsm_RS16820 or WP_082647316.1

102. Fe(III) reduction
   Flavin adenine dinucleotide reduced + 2 Fe3+ => Flavin adenine dinucleotide oxidized + 2 Fe2+ + 2 H+  (cytosol)
   Genes: RIdsm_RS16820

103. SUF [2Fe-2S] Synthesis II
   ATP + Flavin adenine dinucleotide reduced + 2 Fe2+ + H2O + SufBCD with bound [2Fe-2S] cluster + 2 SufSE with bound sulfur => ADP + Flavin adenine dinucleotide oxidized + 7 H+ + Phosphate + SufBCD with two bound [2Fe-2S] clusters + 2 SufSE sulfur acceptor complex  (cytosol)

104. SUF [4Fe-4S] Reduction
   Flavin adenine dinucleotide reduced + 2 H+ + SufBCD with two bound [2Fe-2S] clusters => Flavin adenine dinucleotide oxidized + SufBCD with bound [4Fe-4S] cluster  (cytosol)
   Genes: sufB and sufC and sufD

105. SUF [4Fe-4S] Transfer
   4 H+ + SufBCD with bound [4Fe-4S] cluster => [4Fe-4S] iron-sulfur cluster + SufBCD scaffold complex  (cytosol)
   Genes: sufB and sufC and sufD and RIdsm_RS15965

106. Lipoate synthase
   [4Fe-4S] iron-sulfur cluster + 2 S-Adenosyl-L-methionine + H+ + Nicotinamide adenine dinucleotide + Octanoate (protein bound) => [2Fe-2S] iron-sulfur cluster + 2 5'-Deoxyadenosine + 2 Fe2+ + Lipoate (protein bound) + 2 L-Methionine + Nicotinamide adenine dinucleotide - reduced  (cytosol)
   Genes: lipA

107. Biotin synthase
   [2Fe-2S] iron-sulfur cluster + S-Adenosyl-L-methionine + Dethiobiotin => [2Fe-1S] desulfurated iron-sulfur cluster + Biotin + 5'-Deoxyadenosine + H+ + L-Methionine  (cytosol)

108. SUF [2Fe-2S] regeneration
   [2Fe-1S] desulfurated iron-sulfur cluster + ATP + H2O + SufBCD scaffold complex + SufSE with bound sulfur => ADP + 5 H+ + Phosphate + SufBCD with bound [2Fe-2S] cluster + SufSE sulfur acceptor complex  (cytosol)
   Genes: RIdsm_RS13500 and sufB and sufC and sufD and RIdsm_RS14845

109. SUF [2Fe-2S] Transfer
   4 H+ + SufBCD with bound [2Fe-2S] cluster => [2Fe-2S] iron-sulfur cluster + SufBCD scaffold complex  (cytosol)
   Genes: sufB and sufC and sufD and RIdsm_RS15965

110. SUF Cysteine desulfuration
   L-Cysteine + SufSE sulfur acceptor complex => L-Alanine + SufSE with bound sulfur  (cytosol)
   Genes: RIdsm_RS13500 and RIdsm_RS14845

111. GDP diphosphokinase, EC 2.7.6.5
   ATP + GDP => AMP + H+ + Guanosine 3',5'-bis(diphosphate)  (cytosol)
   Genes: RIdsm_RS02595

112. Guanosine-3',5'-bis(diphosphate) 3'-diphosphatase, EC 3.1.7.2
   H2O + Guanosine 3',5'-bis(diphosphate) => GDP + Diphosphate  (cytosol)
   Genes: RIdsm_RS02595

113. Glutathione hydralase (periplasmic), EC 3.4.19, 3.4.19.13
   Reduced glutathione + H2O => Cys-Gly + L-Glutamate  (periplasm)
   Genes: WP_057820027.1

114. GTP cyclohydrolase I, EC 3.5.4.16
   GTP + H2O => 2-Amino-4-hydroxy-6-(erythro-1,2,3-trihydroxypropyl)dihydropteridine triphosphate + Formate + H+  (cytosol)
   Genes: folE2 or queF

115. Dihydroneopterin triphosphate pyrophosphatase, EC 3.6.1.67
   2-Amino-4-hydroxy-6-(erythro-1,2,3-trihydroxypropyl)dihydropteridine triphosphate + H2O => Dihydroneopterin monophosphate + H+ + Diphosphate  (cytosol)
   Genes: mutT or recQ or RIdsm_RS24635 or RIdsm_RS22370 or RIdsm_RS00840 or WP_057821727.1 or WP_057822022.1

116. Dihydroneopterin monophosphate dephosphorylase, EC 3.6.1.-
   Dihydroneopterin monophosphate + H2O => Dihydroneopterin + Phosphate  (cytosol)
   Genes: recQ or RIdsm_RS24635 or RIdsm_RS00840 or WP_057821727.1 or WP_057822022.1

117. Dihydroneopterin aldolase reversible, EC 4.1.2.25
   Dihydroneopterin <=> 6-hydroxymethyl dihydropterin + Glycolaldehyde  (cytosol)
   Genes: fsa

118. 6-hydroxymethyl-dihydropterin pyrophosphokinase, EC 2.7.6.3
   6-hydroxymethyl dihydropterin + ATP => 6-hydroxymethyl-dihydropterin pyrophosphate + AMP + H+  (cytosol)
   Genes: folK

119. GTP cyclohydrolase II (25drapp), EC 3.5.4.25
   GTP + 3 H2O => 2,5-Diamino-6-(ribosylamino)-4-(3H)-pyrimidinone 5'-phosphate + Formate + 2 H+ + Diphosphate  (cytosol)
   Genes: ribB or ribA

120. Diaminohydroxyphosphoribosylaminopryrimidine deaminase (25drapp), EC 3.5.4.26
   2,5-Diamino-6-(ribosylamino)-4-(3H)-pyrimidinone 5'-phosphate + H+ + H2O => 5-Amino-6-(5'-phosphoribosylamino)uracil + Ammonium  (cytosol)
   Genes: WP_057814328.1

121. 5-amino-6-(5-phosphoribosylamino)uracil reductase, EC 1.1.1.193
   5-Amino-6-(5'-phosphoribosylamino)uracil + H+ + Nicotinamide adenine dinucleotide phosphate - reduced => 5-Amino-6-(5'-phosphoribitylamino)uracil + Nicotinamide adenine dinucleotide phosphate  (cytosol)
   Genes: WP_057814328.1

122. Pyrimidine phosphatase, EC 3.1.3.-
   5-Amino-6-(5'-phosphoribitylamino)uracil + H2O => 4-(1-D-Ribitylamino)-5-aminouracil + Phosphate  (cytosol)

123. GTP diphosphokinase, EC 2.7.6.5
   ATP + GTP => AMP + Guanosine 3'-diphosphate 5'-triphosphate + H+  (cytosol)
   Genes: RIdsm_RS02595

124. Guanosine 3'-diphosphate 5'-triphosphate 3'-diphosphatase, EC 3.1.7.2
   Guanosine 3'-diphosphate 5'-triphosphate + H2O => GTP + Diphosphate  (cytosol)
   Genes: RIdsm_RS02595

125. Hydroxyethylthiazole kinase, EC 2.7.1.50
   4-Methyl-5-(2-hydroxyethyl)-thiazole + ATP => 4-Methyl-5-(2-phosphoethyl)-thiazole + ADP + H+  (cytosol)
   Genes: thiM

126. Hydroxymethylpyrimidine kinase (ATP), EC 2.7.1.49
   4-Amino-5-hydroxymethyl-2-methylpyrimidine + ATP => 4-Amino-2-methyl-5-phosphomethylpyrimidine + ADP + H+  (cytosol)
   Genes: RIdsm_RS09015 or thiD or thiD

127. Isochorismate synthase, EC 5.4.4.2
   Chorismate <=> Isochorismate  (cytosol)

128. Isochorismatase, EC 3.3.2.1
   H2O + Isochorismate => 2,3-Dihydro-2,3-dihydroxybenzoate + Pyruvate  (cytosol)

129. 2,3-dihydro-2,3-dihydroxybenzoate dehydrogenase, EC 1.3.1.28
   2,3-Dihydro-2,3-dihydroxybenzoate + Nicotinamide adenine dinucleotide <=> 2,3-Dihydroxybenzoate + H+ + Nicotinamide adenine dinucleotide - reduced  (cytosol)
   Genes: RIdsm_RS20515 or RIdsm_RS05600

130. 2,3-dihydroxybenzoate adenylate synthase, EC 2.7.7.58
   2,3-Dihydroxybenzoate + ATP + H+ => (2,3-Dihydroxybenzoyl)adenylate + Diphosphate  (cytosol)

131. Enterochelin synthase
   3 (2,3-Dihydroxybenzoyl)adenylate + 3 L-seryl-AMP => 6 AMP + Enterochelin + 9 H+  (cytosol)
   Genes: RIdsm_RS21575

132. Enterochelin synthase
   3 (2,3-Dihydroxybenzoyl)adenylate + 3 L-seryl-AMP => 6 AMP + Enterochelin + 6 H+  (cytosol)
   Genes: RIdsm_RS21575

133. Lipoyl(octanoyl) transferase
   H+ + Octanoyl-ACP (n-C8:0ACP) => Acyl carrier protein + Octanoate (protein bound)  (cytosol)
   Genes: lipB

134. 3-methyl-2-oxobutanoate hydroxymethyltransferase, EC 2.1.2.11
   3-Methyl-2-oxobutanoate + H2O + 5,10-Methylenetetrahydrofolate => 2-Dehydropantoate + 5,6,7,8-Tetrahydrofolate  (cytosol)
   Genes: panB

135. 2-dehydropantoate 2-reductase, EC 1.1.1.169
   2-Dehydropantoate + H+ + Nicotinamide adenine dinucleotide phosphate - reduced => Nicotinamide adenine dinucleotide phosphate + (R)-Pantoate  (cytosol)
   Genes: ilvC

136. NAD diphosphatase, EC 3.6.1.9
   H2O + Nicotinamide adenine dinucleotide => AMP + 2 H+ + NMN  (cytosol)
   Genes: ligA or nudC

137. NAD kinase, EC 2.7.1.23
   ATP + Nicotinamide adenine dinucleotide => ADP + H+ + Nicotinamide adenine dinucleotide phosphate  (cytosol)
   Genes: RIdsm_RS19560

138. NAD synthase (nh3), EC 6.3.1.5
   ATP + Deamino-NAD+ + Ammonium => AMP + H+ + Nicotinamide adenine dinucleotide + Diphosphate  (cytosol)
   Genes: RIdsm_RS18785

139. Nmn hydrolysis, EC 3.1.3.5
   H2O + NMN => Phosphate + N Ribosylnicotinamide C11H15N2O5  (extracellular space)
   Genes: queD

140. Nicotinamidase, EC 3.5.1.19
   H2O + Nicotinamide => Nicotinate + Ammonium  (cytosol)
   Genes: WP_057814653.1 or RIdsm_RS02865 or pncA

141. Nicotinic acid mononucleotide pyrophosphorylase, EC 6.3.4.21
   ATP + H2O + Nicotinate + 5-Phospho-alpha-D-ribose 1-diphosphate => ADP + Nicotinate D-ribonucleotide + Phosphate + Diphosphate  (cytosol)
   Genes: pncB

142. Ribosylnicotinamide kinase, EC 2.7.1.22
   ATP + N Ribosylnicotinamide C11H15N2O5 => ADP + H+ + NMN  (cytosol)
   Genes: RIdsm_RS22730

143. (L-seryl)adenylate synthase
   ATP + H+ + L-Serine <=> Diphosphate + L-seryl-AMP  (cytosol)
   Genes: RIdsm_RS21570

144. Tyrosine lyase, EC 4.1.99.19
   S-Adenosyl-L-methionine + Nicotinamide adenine dinucleotide phosphate - reduced + L-Tyrosine => P-Cresol + 5'-Deoxyadenosine + Dehydroglycine + H+ + L-Methionine + Nicotinamide adenine dinucleotide phosphate  (cytosol)
   Genes: RIdsm_RS27025

Subsystem: Cofactor and Prosthetic Group Biosynthesis